A KEGG organism pathway
Organism: Pestalotiopsis fici (Eukaryotes > Fungi > Ascomycetes > Sordariomycetes)
The steps and any description are KEGG's general ones. This genome's genes are matched to them by orthology.

Interactions and regulation (reference wiring, genes placed by orthology):
* Sirolimus (JAN/USAN/INN) is linked to PFICI_14384 [MTOR] (relation type not given).
* PFICI_14384 [MTOR] activates the complex of PFICI_11121 [SNRPD3] + PFICI_13662 [SIN3A].
* PFICI_04644 [WSC]/PFICI_12574 [WSC] indirectly activates PFICI_04259 [PRKCA].
* PFICI_07140 [SLN1] indirectly inhibits PFICI_02821 [SSK1].
* PFICI_02821 [SSK1] indirectly activates PFICI_13952 [PBS2].
* PFICI_13952 [PBS2] activates PFICI_04446 [P38] by phosphorylation.
* PFICI_04446 [P38] indirectly activates PFICI_07171 [CSNK2A]/PFICI_01538 [CSNK2B]/PFICI_10425 [CSNK2B].
* PFICI_05557 [MKK1_2] activates PFICI_06185 [MAPK7]/PFICI_06288 [MAPK7] by phosphorylation.
* PFICI_05136 [FIS1] activates PFICI_00619 [DNM1L].
* PFICI_00619 [DNM1L] activates PFICI_00743 [ATG11].
* The complex of PFICI_03739 [MDM34] + PFICI_05590 [MDM10] + PFICI_06230 [MDM12] + PFICI_12617 [MMM1] activates PFICI_00619 [DNM1L].

Genes:
* PFICI_14384: Phosphatidylinositol 3-kinase tor2 [K07203; EC 2.7.11.1]
* PFICI_11121: Small nuclear ribonucleoprotein Sm D3 [K11088]
* PFICI_13662: hypothetical protein [K11644]
* PFICI_11352: hypothetical protein [K08955; EC 3.4.24.-]
* PFICI_04644: hypothetical protein [K11244]
* PFICI_12574: hypothetical protein [K11244]
* PFICI_04259: Protein kinase C-like protein [K02677; EC 2.7.11.13]
* PFICI_05557: hypothetical protein [K08294; EC 2.7.12.2]
* PFICI_06185: Mitogen-activated protein kinase spm1 [K04464; EC 2.7.11.24]
* PFICI_06288: Mitogen-activated protein kinase spm1 [K04464; EC 2.7.11.24]
* PFICI_07140: hypothetical protein [K11231; EC 2.7.13.3]
* PFICI_02821: hypothetical protein [K11233]
* PFICI_13952: hypothetical protein [K11227; EC 2.7.12.2]
* PFICI_04446: Mitogen-activated protein kinase HOG1 [K04441; EC 2.7.11.24]
* PFICI_07171: Casein kinase II subunit alpha [K03097; EC 2.7.11.1]
* PFICI_01538: Casein kinase II subunit beta-2 [K03115]
* PFICI_10425: Casein kinase II subunit beta-1 [K03115]
* PFICI_05136: Mitochondria fission 1 protein [K17969]
* PFICI_00619: Dynamin-related protein DNM1 [K17065; EC 3.6.5.5]
* PFICI_00743: hypothetical protein [K08330]
* PFICI_03739: Mitochondrial distribution and morphology protein 34 [K17775]
* PFICI_05590: hypothetical protein [K17774]
* PFICI_06230: hypothetical protein [K17765]
* PFICI_12617: Maintenance of mitochondrial morphology protein 1 [K17764]
* PFICI_08444: Autophagy-related protein 8 [K08341]
* PFICI_11797: Serine/threonine-protein kinase ATG1 [K08269; EC 2.7.11.1]
* PFICI_00824: hypothetical protein [K19717]
* PFICI_15033: hypothetical protein [K19708; EC 3.1.3.16, 3.1.3.43]
* PFICI_05871: hypothetical protein [K00889; EC 2.7.1.68]
* PFICI_10179: hypothetical protein [K18191]
* PFICI_12158: DNA polymerase gamma [K02332; EC 2.7.7.7]
* PFICI_13260: hypothetical protein [K17800]
* PFICI_06340: hypothetical protein [K11841; EC 3.4.19.12]

The pathway described above: Mitophagy - yeast - Pestalotiopsis fici
KEGG pathway pfy04139
Class: Cellular Processes > Transport and catabolism
